Organism: Nocardia neocaledoniensis. Proteins placed by automatic annotation (unreviewed entries).

Sub-pathway: iminoaspartate from L-aspartate (oxidase route)
Step 1 of 1: L-aspartate oxidase (EC 1.4.3.16). Genes: DFR69_11227 (A0A317NAH5)
  L-aspartate + O2 = iminosuccinate + H2O2 [RHEA:25876]

Sub-pathway: nicotinate D-ribonucleotide from nicotinate
Step 1 of 1: nicotinate phosphoribosyltransferase (EC 6.3.4.21). Genes: DFR69_12023 (A0A317N180)
  5-phospho-alpha-D-ribose 1-diphosphate + nicotinate + ATP + H2O = nicotinate beta-D-ribonucleotide + ADP + phosphate + diphosphate [RHEA:36163]

Sub-pathway: quinolinate from iminoaspartate
Step 1 of 1: quinolinate synthase (EC 2.5.1.72). Genes: nadA (DFR69_11226, A0A317N7B2)
  iminosuccinate + dihydroxyacetone phosphate = quinolinate + phosphate + 2 H2O + H(+) [RHEA:25888]

Sub-pathway: nicotinate D-ribonucleotide from quinolinate
Step 1 of 1: nicotinate-nucleotide diphosphorylase (carboxylating) (EC 2.4.2.19). Genes: DFR69_11228 (A0A317N6I9)
  nicotinate beta-D-ribonucleotide + CO2 + diphosphate = quinolinate + 5-phospho-alpha-D-ribose 1-diphosphate + 2 H(+) [RHEA:12733]

Sub-pathway: deamido-NAD(+) from nicotinate D-ribonucleotide
Step 1 of 1: nicotinate-nucleotide adenylyltransferase (EC 2.7.7.18). Genes: nadD (DFR69_108210, A0A317NC39)
  nicotinate beta-D-ribonucleotide + ATP + H(+) = deamido-NAD(+) + diphosphate [RHEA:22860]

Sub-pathway: NAD(+) from deamido-NAD(+) (ammonia route)
Step 1 of 1: NAD(+) synthase (EC 6.3.1.5). Genes: nadE (DFR69_102102, A0A317NXY3)
  deamido-NAD(+) + NH4(+) + ATP = AMP + diphosphate + NAD(+) + H(+) [RHEA:21188]

Pathway: NAD(+) biosynthesis (cofactor biosynthesis) in Nocardia neocaledoniensis.
